S-adenosyl-L-methionine biosynthesis in Rhodanobacter fulvus Jip2

Class: Amino-acid biosynthesis. Proteins placed by automatic annotation (unreviewed entries).

Sub-pathway: S-adenosyl-L-methionine from L-methionine
Step 1 of 1: methionine adenosyltransferase (EC 2.5.1.6). Genes: metK (UU9_07361, I4VS24)
  L-methionine + ATP + H2O = S-adenosyl-L-methionine + phosphate + diphosphate [RHEA:21080]
